Fatty acid desaturation (even-chain) in Loxodonta africana
Subsystem of 9785 (GEMsforTrophicLevels), a genome-scale metabolic model of Loxodonta africana. It holds 12 reactions and 6 genes.

1. Stearoyl Coenzyme A 9-Desaturase, EC 1.14.19.1
   H+ + myristoyl-CoA + NADPH + O2 -> (9E)-tetradecenoyl-CoA + 2 H2O + NADP+  (cytosol)
   Genes: SCD5 or SCD

2. Stearoyl Coenzyme A 9-Desaturase, EC 1.14.19.1
   H+ + myristoyl-CoA + NADPH + O2 -> (7Z)-tetradecenoyl-CoA + 2 H2O + NADP+  (cytosol)
   Genes: SCD5 or SCD

3. Stearoyl Coenzyme A 9-Desaturase, EC 1.14.19.1
   H+ + myristoyl-CoA + NADPH + O2 -> 5-tetradecenoyl-CoA + 2 H2O + NADP+  (cytosol)
   Genes: SCD5 or SCD

4. HMR_2286, EC 1.14.19.1
   H+ + NADPH + O2 + palmitoyl-CoA -> 2 H2O + NADP+ + palmitoleoyl-CoA  (cytosol)
   Genes: SCD5 or SCD

5. Stearoyl Coenzyme A 9-Desaturase, EC 1.14.19.1
   H+ + NADPH + O2 + palmitoyl-CoA -> 7-hexadecenoyl-CoA + 2 H2O + NADP+  (cytosol)
   Genes: SCD5 or SCD

6. Stearoyl Coenzyme A 9-Desaturase, EC 1.14.19.1
   H+ + NADPH + O2 + stearoyl-CoA -> (13Z)-octadecenoyl-CoA + 2 H2O + NADP+  (cytosol)
   Genes: SCD5 or SCD

7. Stearoyl Coenzyme A 9-Desaturase, EC 1.14.19.1
   H+ + NADPH + O2 + stearoyl-CoA -> cis-vaccenoyl-CoA + 2 H2O + NADP+  (cytosol)
   Genes: SCD5 or SCD

8. HMR_2294, EC 1.14.19.1
   H+ + NADPH + O2 + stearoyl-CoA -> 2 H2O + NADP+ + oleoyl-CoA  (cytosol)
   Genes: SCD5 or SCD or FADS6

9. HMR 2359, EC 1.14.19.-
   H+ + NADPH + O2 + oleoyl-CoA -> (6Z,9Z)-octadecadienoyl-CoA + 2 H2O + NADP+  (cytosol)
   Genes: FADS2 or FADS3 or FADS1

10. Stearoyl Coenzyme A 9-Desaturase, EC 1.14.19.1
   H+ + NADPH + O2 + stearoyl-CoA -> (9E)-octadecenoyl-CoA + 2 H2O + NADP+  (cytosol)
   Genes: SCD5 or SCD

11. Stearoyl Coenzyme A 9-Desaturase, EC 1.14.19.1
   H+ + NADPH + O2 + stearoyl-CoA -> (7Z)-octadecenoyl-CoA + 2 H2O + NADP+  (cytosol)
   Genes: SCD5 or SCD

12. HMR 2365, EC 1.14.19.-
   (8Z,11Z)-eicosadienoyl-CoA + H+ + NADPH + O2 -> (5Z,8Z,11Z)-eicosatrienoyl-CoA + 2 H2O + NADP+  (cytosol)
   Genes: FADS2 or FADS3 or FADS1